A KEGG organism pathway
Organism: Anopheles funestus (African malaria mosquito) (Eukaryotes > Animals > Insects > Diptera)
Genes are placed on KEGG's reference pathway by orthology. The organism may not use every step.

## Genes
- pyd (125761682): uncharacterized protein LOC125761682 isoform X1 [K05701]
- shot (125768453): microtubule-actin cross-linking factor 1 isoform X1 [K10382]
- LanA (125770926): laminin subunit alpha [K06240]
- vkg (125763895): collagen alpha-1(IV) chain [K06237]
- Col4a1 (125763896): collagen alpha-1(IV) chain [K06237]
- Liprin-gamma (125767572): kazrin-A isoform X1 [K28344]
- 125761929: annulin-like isoform X1 [K05619; EC 2.3.2.13]
- 125761930: annulin-like [K05619; EC 2.3.2.13]
- 125761931: annulin-like [K05619; EC 2.3.2.13]
- 125767548: elongation of very long chain fatty acids protein 4-like [K10249; EC 2.3.1.199]
- Fatp1 (125764689): long-chain fatty acid transport protein 4 [K08745; EC 6.2.1.-]
- Fatp3 (125766993): long-chain fatty acid transport protein 4 [K08745; EC 6.2.1.-]
- lace (125762785): serine palmitoyltransferase 2 [K00654; EC 2.3.1.50]
- Spt-I (125772362): serine palmitoyltransferase 1 [K00654; EC 2.3.1.50]
- Kdsr (125761406): 3-ketodihydrosphingosine reductase [K04708; EC 1.1.1.102]
- GlcT (125771816): ceramide glucosyltransferase [K00720; EC 2.4.1.80]
- 125774851: lysosomal acid glucosylceramidase [K01201; EC 3.2.1.45]
- 125763000: non-lysosomal glucosylceramidase [K17108; EC 3.2.1.45]
- mts (125766657): serine/threonine-protein phosphatase PP2A [K04382; EC 3.1.3.16]
- Pp2A-29B (125761932): serine/threonine-protein phosphatase PP2A 65 kDa regulatory subunit isoform X1 [K03456]
- tws (125761091): serine/threonine-protein phosphatase 2A 55 kDa regulatory subunit B alpha isoform isoform X1 [K04354]
- 125764292: uncharacterized protein LOC125764292 isoform X1 [K11583]
- 125768472: serine/threonine-protein phosphatase 2A regulatory subunit B'' subunit gamma-like isoform X1 [K11583]
- wdb (125760557): serine/threonine-protein phosphatase 2A 56 kDa regulatory subunit epsilon isoform [K11584]
- 125763422: serine/threonine-protein phosphatase 2A 56 kDa regulatory subunit gamma isoform-like [K11584]
- 125764278: furin-like protease 2 isoform X1 [K01349; EC 3.4.21.75]
- Fur1 (125775235): furin-like protease 1, isoforms 1/1-X/2 isoform X1 [K01349; EC 3.4.21.75]
- 125762323: uncharacterized protein LOC125762323 [K08664; EC 3.4.21.-]
- 125762948: trypsin-1-like [K08664; EC 3.4.21.-]
- 125770061: trypsin alpha-like [K08664; EC 3.4.21.-]
- 125761218: bleomycin hydrolase isoform X1 [K01372; EC 3.4.22.40]

The pathway described above: Cornified envelope formation - Anopheles funestus (African malaria mosquito)
KEGG pathway afun04382
Class: Organismal Systems > Development and regeneration
